Limonene and pinene degradation in Erwinia carotovora subsp. atroseptica (strain SCRI 1043 / ATCC BAA-672)
Subsystem of Path2Models BMID000000140980, a genome-scale metabolic model of Erwinia carotovora subsp. atroseptica (strain SCRI 1043 / ATCC BAA-672). It holds 5 reactions and 4 genes.
The model assigns no subsystems; reactions are grouped by the KEGG pathway of their KEGG reaction, so a group may be only a fragment of its pathway. Arrows are two-way because the pipeline did not curate directions.

- H2O + (4R)-limonene 1beta,2beta-epoxide <=> (1S,2S,4R)-limonene-1,2-diol in the intracellular. limonene-1,2-epoxide hydrolase (EC 3.3.2.8), encoded by ECA1588. KEGG R05784.
- 3-Hydroxy-2,6-dimethyl-5-methylene-heptanoyl-CoA <=> trans-2-Methyl-5-isopropylhexa-2,5-dienoyl-CoA + H2O in the intracellular. trans-2-Methyl-5-isopropylhexa-2,5-dienoyl-CoA hydro-lyase (EC 4.2.1.17), encoded by ECA0208 or ECA3078. KEGG R06412.
- 3-Hydroxy-2,6-dimethyl-5-methylene-heptanoyl-CoA <=> cis-2-Methyl-5-isopropylhexa-2,5-dienoyl-CoA + H2O in the intracellular. cis-2-Methyl-5-isopropylhexa-2,5-dienoyl-CoA hydro-lyase (EC 4.2.1.17), encoded by ECA0208 or ECA3078. KEGG R06411.
- CoA + 2,6-Dimethyl-5-methylene-3-oxo-heptanoyl-CoA <=> propionyl-CoA(4-) + 3-Isopropylbut-3-enoyl-CoA in the intracellular. 2,6-Dimethyl-5-methylene-3-oxo-heptanoyl-CoA C-acetyltransferase (EC 2.3.1.-), encoded by ECA0954. KEGG R06414.
- H2O + a (4S)-1,2-epoxymenth-8-ene <=> (1R,2R,4S)-limonene-1,2-diol in the intracellular. limonene-1,2-epoxide hydrolase (EC 3.3.2.8), encoded by ECA1588. KEGG R09387.

Genes: ECA1588, ECA0208, ECA3078, ECA0954